# AGE-RAGE signaling pathway in diabetic complications - Mesocricetus auratus (golden hamster)
KEGG pathway maua04933
Organism: Mesocricetus auratus (golden hamster) (Eukaryotes > Animals > Mammals > Rodents)
Derived from the reference map by orthology, which does not show that the pathway is active here.
Class: Human Diseases > Endocrine and metabolic disease

Advanced glycation end products (AGEs) are a complex group of compounds produced through the non-enzymatic glycation and oxidation of proteins, lipids and nucleic acids, primarily due to aging and under certain pathologic condition such as huperglycemia. Some of the best chemically characterized AGEs include N-epsilon-carboxy-methyl-lysine (CML), N-epsilon-carboxy-ethyl-lysine (CEL), and Imidazolone. The major receptor for AGEs, known as receptor for advanced glycation end products (RAGE or AGER), belongs to the immunoglobulin superfamily and has been described as a pattern recognition receptor. AGE/RAGE signaling elicits activation of multiple intracellular signal pathways involving NADPH oxidase, protein kinase C, and MAPKs, then resulting in NF-kappaB activity. NF-kappa B promotes the expression of pro-inflammatory cytokines such as IL-1, IL-6 and TNF-alpha and a variety of atherosclerosis-related genes, including VCAM-1, tissue factor, VEGF, and RAGE. In addition, JAK-STAT-mediated and PI3K-Akt-dependent pathways are induced via RAGE, which in turn participate in cell proliferation and apoptosis respectively. Hypoxia-mediated induction of Egr-1 was also shown to require the AGE-RAGE interaction. The results of these signal transductions have been reported to be the possible mechanism that initates diabetic complications.

Interactions and regulation (reference wiring, genes placed by orthology)
* Agt activates Agtr1/101840244 [AGTR1].
* Agtr1/101840244 [AGTR1] indirectly activates Tgfb2/Tgfb3 and Tgfb1.
* Tgfb1 activates Tgfbr2.
* Tgfb2/Tgfb3 activates Tgfbr2.
* Tgfbr1 phosphorylates Smad2/Smad3.
* Smad2/Smad3 activates Smad4.
* Calcium cation activates Prkca group (Prkca, Prkcb, Prkcd, Prkce, Prkcz).
* Prkca group indirectly activates Mapk1/Mapk3, Mapk14 group (Mapk14, Mapk13, Mapk11, Mapk12) and Mapk8/Mapk9/Mapk10 by phosphorylation.
* Prkca group indirectly activates Nox1/Cybb/Nox4.
* Mapk14 group indirectly activates Jun and Rela/Nfkb1.
* Mapk14 group indirectly activates Smad2/Smad3 by phosphorylation.
* Jun induces expression of Tgfb1, Ager, Vegfa group (Vegfa, Vegfb, Vegfd, Vegfc), 101838866 [CCL2]/101839392 [CCL2], Serpine1, Sele, Vcam1, Icam1, Mmp2, Il1a/Il1b, Il6, Tnf, F3, Edn1 and Thbd.
* Rela/Nfkb1 induces expression of Ager, Vegfa group, 101838866 [CCL2]/101839392 [CCL2], Serpine1, Sele, Vcam1, Icam1, Mmp2, Il1a/Il1b, Il6, Tnf, F3, Edn1 and Thbd.
* Mapk1/Mapk3 indirectly activates Jun and Rela/Nfkb1.
* Mapk1/Mapk3 indirectly activates Smad2/Smad3 by phosphorylation.
* Mapk8/Mapk9/Mapk10 indirectly activates Jun and Rela/Nfkb1.
* [Protein]-N(epsilon)-(carboxymethyl)lysine/[Protein]-N(epsilon)-(carboxyethyl)lysine/[Protein]-pyrraline activates Ager.
* Ager activates Nox1/Cybb/Nox4 and Diaph1.
* Ager indirectly activates Plcd3 group (Plcd3, Plcd1, Plcd4, Plcb1, Plcb3, Plcb4, Plcb2, Plcg1, Plcg2, Plce1) and Pik3cb group (Pik3cb, Pik3cd, Pik3ca, Pik3r2, Pik3r1, 101831400 [PIK3R1_2_3]).
* Ager activates Jak2 by phosphorylation.
* Plcd3 group activates Diacylglycerol and D-myo-Inositol 1,4,5-trisphosphate.
* Diacylglycerol activates Prkca group.
* Diaph1 indirectly activates Rac1/Cdc42/101824325 [CDC42].
* Rac1/Cdc42/101824325 [CDC42] indirectly activates Mapk8/Mapk9/Mapk10 and Mapk14 group.
* Pik3cb group indirectly activates Akt1/Akt3/Akt2 and Casp3.
* Akt1/Akt3/Akt2 indirectly activates Rela/Nfkb1.
* Jak2 activates Stat3, Stat1/Stat3 and Stat5b/101842510 [STAT5A] by phosphorylation.
* Stat3 induces expression of Pim1 and Nfatc1.
* Pim1 indirectly activates Nfatc1.
* Stat5b/101842510 [STAT5A] induces expression of Ccnd1.
* Stat1/Stat3 induces expression of Col1a2/Col1a1.
* Hras group (Hras, Kras, Nras, 121137054 [NRAS]) indirectly activates Mapk1/Mapk3 and Mapk14 group.
* N-Acylsphingosine indirectly activates Mapk8/Mapk9/Mapk10 and Mapk14 group.
* Mapk14 group indirectly activates Foxo1 and Bax.
* Mapk14 group indirectly inhibits Bcl2.
* Bax indirectly activates Casp3.
* Bcl2 indirectly activates Casp3.
* Mapk8/Mapk9/Mapk10 indirectly activates Foxo1 and Bax.
* Mapk8/Mapk9/Mapk10 indirectly inhibits Bcl2.
* Nos3 indirectly activates Mapk14 group and Mapk8/Mapk9/Mapk10.
* Ager indirectly activates Prkcb.
* Prkcb indirectly activates Mapk8/Mapk9/Mapk10.
* Mapk8/Mapk9/Mapk10 indirectly activates Egr1.

Genes
* Pik3cb (101823280): phosphatidylinositol 4,5-bisphosphate 3-kinase catalytic subunit beta isoform [K00922; EC 2.7.1.153]
* Pik3cd (101828739): phosphatidylinositol 4,5-bisphosphate 3-kinase catalytic subunit delta isoform isoform X4 [K00922; EC 2.7.1.153]
* Pik3ca (101843471): phosphatidylinositol 4,5-bisphosphate 3-kinase catalytic subunit alpha isoform [K00922; EC 2.7.1.153]
* Plcg1 (101824564): LOW QUALITY PROTEIN: 1-phosphatidylinositol 4,5-bisphosphate phosphodiesterase gamma-1 [K01116; EC 3.1.4.11]
* Mmp2 (101833614): 72 kDa type IV collagenase [K01398; EC 3.4.24.24]
* Cdk4 (101839492): cyclin-dependent kinase 4 [K02089; EC 2.7.11.22]
* Bax (101842912): apoptosis regulator BAX isoform X1 [K02159]
* Bcl2 (101833785): apoptosis regulator Bcl-2 [K02161]
* Casp3 (101828960): caspase-3 [K02187; EC 3.4.22.56]
* Nfkb1 (101839499): nuclear factor NF-kappa-B p105 subunit isoform X1 [K02580]
* Pik3r2 (101829045): phosphatidylinositol 3-kinase regulatory subunit beta isoform X2 [K02649]
* 101831400: phosphatidylinositol 3-kinase regulatory subunit gamma isoform X1 [K02649]
* Pik3r1 (101835039): phosphatidylinositol 3-kinase regulatory subunit alpha isoform X1 [K02649]
* Prkca (101837515): protein kinase C alpha type isoform X1 [K02677; EC 2.7.11.13]
* Hras (101838968): GTPase HRas isoform X1 [K02833]
* Tnf (101843732): tumor necrosis factor [K03156]
* F3 (101844308): tissue factor [K03901]
* Thbd (101835849): thrombomodulin [K03907]
* Serpine1 (101829368): plasminogen activator inhibitor 1 [K03982]
* Agtr1 (101834569): type-1 angiotensin II receptor [K04166]
* 101840244: type-1A angiotensin II receptor [K04166]
* Mapk1 (101825943): mitogen-activated protein kinase 1 [K04371; EC 2.7.11.24]
* Mapk3 (101841668): LOW QUALITY PROTEIN: mitogen-activated protein kinase 3 [K04371; EC 2.7.11.24]
* Il1a (101838741): interleukin-1 alpha [K04383]
* Tgfbr2 (101841725): TGF-beta receptor type-2 isoform X2 [K04388; EC 2.7.11.30]
* Rac1 (101841113): ras-related C3 botulinum toxin substrate 1 isoform X2 [K04392]
* 101824325: cell division control protein 42 homolog [K04393]
* Cdc42 (101826731): cell division control protein 42 homolog isoform X1 [K04393]
* Mapk8 (101827071): mitogen-activated protein kinase 8 isoform X1 [K04440; EC 2.7.11.24]
* Mapk9 (101832187): mitogen-activated protein kinase 9 isoform X1 [K04440; EC 2.7.11.24]
* Mapk10 (101841730): mitogen-activated protein kinase 10 isoform X1 [K04440; EC 2.7.11.24]
* Mapk14 (101824303): mitogen-activated protein kinase 14 isoform X1 [K04441; EC 2.7.11.24]
* Mapk13 (101824910): mitogen-activated protein kinase 13 [K04441; EC 2.7.11.24]
* Mapk11 (101826592): mitogen-activated protein kinase 11 isoform X1 [K04441; EC 2.7.11.24]
* Mapk12 (101833914): mitogen-activated protein kinase 12 [K04441; EC 2.7.11.24]
* Nfatc1 (101844781): nuclear factor of activated T-cells, cytoplasmic 1 isoform X1 [K04446]
* Jak2 (101831977): tyrosine-protein kinase JAK2 [K04447; EC 2.7.10.2]
* Jun (101829259): transcription factor AP-1 [K04448]
* Akt1 (101825464): RAC-alpha serine/threonine-protein kinase [K04456; EC 2.7.11.1]
* Akt3 (101840296): RAC-gamma serine/threonine-protein kinase [K04456; EC 2.7.11.1]
* Akt2 (101842312): RAC-beta serine/threonine-protein kinase isoform X1 [K04456; EC 2.7.11.1]
* Smad2 (101831324): mothers against decapentaplegic homolog 2 [K04500]
* Smad4 (101843946): mothers against decapentaplegic homolog 4 [K04501]
* Ccnd1 (101837554): G1/S-specific cyclin-D1 [K04503]
* Il1b (101839008): interleukin-1 beta [K04519]
* Tgfbr1 (101839669): TGF-beta receptor type-1 isoform X1 [K04674; EC 2.7.11.30]
* Stat3 (101834358): signal transducer and activator of transcription 3 isoform X1 [K04692]
* Pim1 (101836961): serine/threonine-protein kinase pim-1 isoform X1 [K04702; EC 2.7.11.1]
* Rela (101831177): transcription factor p65 isoform X1 [K04735]
* Il6 (101839443): interleukin-6 [K05405]
* Vegfa (101839822): vascular endothelial growth factor A precursor [K05448]
* Vegfd (101823025): vascular endothelial growth factor D isoform X3 [K05449]
* Vegfc (101828877): vascular endothelial growth factor C isoform X1 [K05449]
* Fn1 (101826613): fibronectin isoform X1 [K05717]
* Diaph1 (101828362): protein diaphanous homolog 1 isoform X1 [K05740]
* Plcd3 (101823723): 1-phosphatidylinositol 4,5-bisphosphate phosphodiesterase delta-3 [K05857; EC 3.1.4.11]
* Plcd1 (101829109): 1-phosphatidylinositol 4,5-bisphosphate phosphodiesterase delta-1 isoform X1 [K05857; EC 3.1.4.11]
* Plcd4 (101832098): 1-phosphatidylinositol 4,5-bisphosphate phosphodiesterase delta-4 isoform X1 [K05857; EC 3.1.4.11]
* Plcb1 (101830949): 1-phosphatidylinositol 4,5-bisphosphate phosphodiesterase beta-1 isoform X1 [K05858; EC 3.1.4.11]
* Plcb3 (101834401): 1-phosphatidylinositol 4,5-bisphosphate phosphodiesterase beta-3 isoform X1 [K05858; EC 3.1.4.11]
* Plcb4 (101834708): 1-phosphatidylinositol 4,5-bisphosphate phosphodiesterase beta-4 isoform X1 [K05858; EC 3.1.4.11]
* Plcb2 (101842030): 1-phosphatidylinositol 4,5-bisphosphate phosphodiesterase beta-2 isoform X1 [K05858; EC 3.1.4.11]
* Plcg2 (101831758): 1-phosphatidylinositol 4,5-bisphosphate phosphodiesterase gamma-2 [K05859; EC 3.1.4.11]
* Plce1 (101832834): 1-phosphatidylinositol 4,5-bisphosphate phosphodiesterase epsilon-1 isoform X4 [K05860; EC 3.1.4.11]
* Prkcd (101842470): protein kinase C delta type isoform X2 [K06068; EC 2.7.11.13]
* Col1a2 (101826477): collagen alpha-2(I) chain [K06236]
* Col1a1 (101844568): collagen alpha-1(I) chain isoform X1 [K06236]
* Col4a2 (101832813): LOW QUALITY PROTEIN: collagen alpha-2(IV) chain [K06237]
* Col4a1 (101833080): collagen alpha-1(IV) chain [K06237]
* Col4a4 (101837630): collagen alpha-4(IV) chain [K06237]
* Col4a3 (101837899): collagen alpha-3(IV) chain [K06237]
* Col4a6 (101840042): collagen alpha-6(IV) chain [K06237]
* Col4a5 (101840309): collagen alpha-5(IV) chain isoform X1 [K06237]
* Icam1 (101843694): intercellular adhesion molecule 1 isoform X2 [K06490]
* Sele (101827491): E-selectin [K06494]
* Vcam1 (101830979): vascular cell adhesion protein 1 [K06527]
* Cdkn1b (101844027): cyclin-dependent kinase inhibitor 1B [K06624]
* Foxo1 (101827069): forkhead box protein O1 [K07201]
* Kras (101835944): GTPase KRas isoform X1 [K07827]
* Nras (101841999): GTPase NRas isoform X1 [K07828]
* 121137054: GTPase NRas-like [K07828]
* Nox1 (101842347): NADPH oxidase 1 [K08008]
* Egr1 (101838284): early growth response protein 1 [K09203]
* Agt (101824386): angiotensinogen [K09821]
* Stat1 (101827798): signal transducer and activator of transcription 1-alpha/beta [K11220]
* 101842510: signal transducer and activator of transcription 5A [K11223]
* Stat5b (101835654): signal transducer and activator of transcription 5B isoform X1 [K11224]
* Nos3 (101838293): nitric oxide synthase, endothelial [K13242; EC 1.14.13.39]
* Tgfb1 (101834601): transforming growth factor beta-1 proprotein isoform X1 [K13375]
* Tgfb2 (101832748): transforming growth factor beta-2 proprotein isoform X1 [K13376]
* Tgfb3 (101840590): transforming growth factor beta-3 proprotein [K13377]
* 101838866: C-C motif chemokine 12 [K14624]
* 101839392: C-C motif chemokine 2 [K14624]
* Edn1 (101823078): endothelin-1 [K16366]
* Vegfb (101834505): vascular endothelial growth factor B isoform X1 [K16858]
* Prkce (101839221): protein kinase C epsilon type isoform X1 [K18050; EC 2.7.11.13]
* Prkcz (101837450): LOW QUALITY PROTEIN: protein kinase C zeta type [K18952; EC 2.7.11.13]
* Prkcb (101824743): protein kinase C beta type isoform X1 [K19662; EC 2.7.11.13]
* Col3a1 (101823592): collagen type III alpha [K19720]
* Ager (101842404): receptor for advanced glycosylation end products [K19722]
* Cybb (101834491): cytochrome b-245 heavy chain [K21421; EC 1.-.-.-]
* Nox4 (101841034): NADPH oxidase 4 [K21423; EC 1.6.3.-]
* Smad3 (101831942): LOW QUALITY PROTEIN: mothers against decapentaplegic homolog 3 [K23605]
